EMBL GEMs Amphritea atlantica DSM 18887: Pentose phosphate pathway
Organism: Amphritea atlantica DSM 18887
11 reactions and 9 genes.
The model file names no subsystems; reactions are grouped by the subsystem or pathway that their identifiers have in BiGG, VMH, KEGG or MetaCyc, so a group may be only a fragment of its pathway.

1. Glucose 6-phosphate dehydrogenase, EC 1.1.1.49
   D-Glucose 6-phosphate + NADP+ <=> 6-phospho-D-glucono-1,5-lactone + H+ + NADPH  (cytosol)
   Genes: WP_091356709.1

2. 6-phosphogluconolactonase, EC 3.1.1.31
   6-phospho-D-glucono-1,5-lactone + H2O => 6-Phospho-D-gluconate + H+  (cytosol)
   Genes: WP_091356707.1

3. 6-phosphogluconate dehydratase, EC 4.2.1.12
   6-Phospho-D-gluconate => 2-Dehydro-3-deoxy-D-gluconate 6-phosphate + H2O  (cytosol)
   Genes: WP_091356662.1

4. 2-dehydro-3-deoxy-phosphogluconate aldolase, EC 4.1.2.55
   2-Dehydro-3-deoxy-D-gluconate 6-phosphate => Glyceraldehyde 3-phosphate + Pyruvate  (cytosol)
   Genes: WP_091356704.1

5. Transaldolase, EC 2.2.1.2
   Glyceraldehyde 3-phosphate + Sedoheptulose 7-phosphate <=> D-Erythrose 4-phosphate + D-Fructose 6-phosphate  (cytosol)
   Genes: WP_091356405.1

6. Transketolase, EC 2.2.1.1
   D-Erythrose 4-phosphate + D-Xylulose 5-phosphate <=> D-Fructose 6-phosphate + Glyceraldehyde 3-phosphate  (cytosol)
   Genes: WP_091360391.1

7. Transketolase, EC 2.2.1.1
   Alpha-D-Ribose 5-phosphate + D-Xylulose 5-phosphate <=> Glyceraldehyde 3-phosphate + Sedoheptulose 7-phosphate  (cytosol)
   Genes: WP_091360391.1

8. Glucose 6 phosphate isomerase, EC 5.3.1.9
   D-Glucose 6-phosphate <=> Beta D glucose 6 phosphate  (cytosol)
   Genes: WP_091356638.1

9. Beta-D-Glucose-6-phosphate NADP+ 1-oxoreductase, EC 1.1.1.49
   NADP+ + Beta D glucose 6 phosphate => 6-phospho-D-glucono-1,5-lactone + H+ + NADPH  (cytosol)
   Genes: WP_091356709.1

10. Ribose-5-phosphate isomerase, EC 5.3.1.6
   Alpha-D-Ribose 5-phosphate <=> D-Ribulose 5-phosphate  (cytosol)
   Genes: WP_091360302.1

11. Ribulose 5-phosphate 3-epimerase, EC 5.1.3.1
   D-Ribulose 5-phosphate <=> D-Xylulose 5-phosphate  (cytosol)
   Genes: WP_091362177.1